# Histidine metabolism - Comamonas sediminis
KEGG pathway csen00340
Organism: Comamonas sediminis (Prokaryotes > Bacteria > Betaproteobacteria > Comamonas)
Genes are placed on KEGG's reference pathway by orthology. The organism may not use every step.
Class: Metabolism > Amino acid metabolism

## Histidine biosynthesis, PRPP => histidine (module M00026, complete in this genome)
1. 5-Phospho-alpha-D-ribose 1-diphosphate <=> 1-(5-Phospho-D-ribosyl)-ATP. 1-(5-Phospho-D-ribosyl)-ATP + Diphosphate <=> ATP + 5-Phospho-alpha-D-ribose 1-diphosphate (R01071, EC 2.4.2.17). Catalysed by ATP phosphoribosyltransferase: hisG (ACQYWY_11415); ATP phosphoribosyltransferase regulatory subunit: ACQYWY_01575.
2. 1-(5-Phospho-D-ribosyl)-ATP => Phosphoribosyl-AMP. 1-(5-Phospho-D-ribosyl)-ATP + H2O <=> Phosphoribosyl-AMP + Diphosphate (R04035, EC 3.6.1.31). Catalysed by phosphoribosyl-ATP pyrophosphohydrolase: ACQYWY_11345.
3. Phosphoribosyl-AMP => 5-(5-Phospho-D-ribosylaminoformimino)-1-(5-phosphoribosyl)-imidazole-4-carboxamide. Phosphoribosyl-AMP + H2O <=> 5-(5-Phospho-D-ribosylaminoformimino)-1-(5-phosphoribosyl)-imidazole-4-carboxamide (R04037, EC 3.5.4.19). Catalysed by phosphoribosyl-AMP cyclohydrolase: hisI (ACQYWY_11350).
4. 5-(5-Phospho-D-ribosylaminoformimino)-1-(5-phosphoribosyl)-imidazole-4-carboxamide <=> N-(5'-Phospho-D-1'-ribulosylformimino)-5-amino-1-(5''-phospho-D-ribosyl)-4-imidazolecarboxamide (R04640, EC 5.3.1.16). Catalysed by phosphoribosylformimino-5-aminoimidazole carboxamide ribotide isomerase: hisA (ACQYWY_11370).
5. N-(5'-Phospho-D-1'-ribulosylformimino)-5-amino-1-(5''-phospho-D-ribosyl)-4-imidazolecarboxamide => D-erythro-1-(Imidazol-4-yl)glycerol 3-phosphate. N-(5'-Phospho-D-1'-ribulosylformimino)-5-amino-1-(5''-phospho-D-ribosyl)-4-imidazolecarboxamide + L-Glutamine <=> D-erythro-1-(Imidazol-4-yl)glycerol 3-phosphate + 1-(5'-Phosphoribosyl)-5-amino-4-imidazolecarboxamide + L-Glutamate (R04558, EC 4.3.2.10). Catalysed by imidazole glycerol-phosphate synthase subunit HisF: hisF (ACQYWY_11360); imidazole glycerol-phosphate synthase subunit HisH: hisH (ACQYWY_11375).
6. D-erythro-1-(Imidazol-4-yl)glycerol 3-phosphate => 3-(Imidazol-4-yl)-2-oxopropyl phosphate. D-erythro-1-(Imidazol-4-yl)glycerol 3-phosphate <=> 3-(Imidazol-4-yl)-2-oxopropyl phosphate + H2O (R03457, EC 4.2.1.19). Catalysed by imidazoleglycerol-phosphate dehydratase: hisB (ACQYWY_11380).
7. 3-(Imidazol-4-yl)-2-oxopropyl phosphate <=> L-Histidinol phosphate. L-Histidinol phosphate + 2-Oxoglutarate <=> 3-(Imidazol-4-yl)-2-oxopropyl phosphate + L-Glutamate (R03243, EC 2.6.1.9). Catalysed by histidinol-phosphate aminotransferase: ACQYWY_08750, hisC (ACQYWY_11385).
8. L-Histidinol phosphate => L-Histidinol. Reaction R03013. No gene is listed for this step.
9. L-Histidinol => L-Histidinal. L-Histidinol + NAD+ <=> L-Histidinal + NADH + H+ (R03012, EC 1.1.1.23). Catalysed by histidinol dehydrogenase: hisD (ACQYWY_11410).
10. L-Histidinal => L-Histidine. L-Histidinal + H2O + NAD+ <=> L-Histidine + NADH + H+ (R01163, EC 1.1.1.23). Catalysed by histidinol dehydrogenase: hisD.

## Further reactions
- N-Formimino-L-glutamate => N-Formyl-L-glutamate. N-Formimino-L-glutamate + H2O <=> N-Formyl-L-glutamate + Ammonia (R02286, EC 3.5.3.13). Catalysed by formimidoylglutamate deiminase: ACQYWY_16255.
- N-Formyl-L-glutamate => L-Glutamate. N-Formyl-L-glutamate + H2O <=> Formate + L-Glutamate (R00525, EC 3.5.1.68). Catalysed by N-formylglutamate deformylase: hutG (ACQYWY_16260).
- Imidazole-4-acetaldehyde => Imidazole-4-acetate. Imidazole-4-acetaldehyde + NAD+ + H2O <=> Imidazole-4-acetate + NADH + H+ (R04065, EC 1.2.1.3). Catalysed by aldehyde dehydrogenase (NAD+): ACQYWY_04070.

## Modules complete in this genome
- Histidine biosynthesis, PRPP => histidine (M00026)
